Organism: Utricularia gibba
Source: MapMan bin assignment (PLAZA 5.0)

Methylated binding component SUVH1/3 (1):
unitig_37.g12774

Chaperone component DNAJ1/2 (3):
unitig_578.g16181, unitig_62.g23631, unitig_747.g21243

MapMan bin: Chromatin organisation > DNA methylation > RNA-directed DNA methylation (RdDM) pathway > downstream SUVH-DNAJ methylation reader complex
Identifier: 12.5.1.16
Parent bin: Chromatin organisation > DNA methylation > RNA-directed DNA methylation (RdDM) pathway
Child terms with annotated genes: Chromatin organisation > DNA methylation > RNA-directed DNA methylation (RdDM) pathway > downstream SUVH-DNAJ methylation reader complex > methylated DNA binding component SUVH1/3 (1); Chromatin organisation > DNA methylation > RNA-directed DNA methylation (RdDM) pathway > downstream SUVH-DNAJ methylation reader complex > chaperone component DNAJ1/2 (3)
